7-cyano-7-deazaguanine biosynthesis in Thiobacillus denitrificans

Class: Purine metabolism. Proteins placed by automatic annotation (unreviewed entries).

Member: 6-carboxytetrahydropterin synthase (EC 4.1.2.50). Genes: ABW22_16195 (A0A106BFT5), ABW22_00540 (A0A106BW25)
  7,8-dihydroneopterin 3'-triphosphate + H2O = 6-carboxy-5,6,7,8-tetrahydropterin + triphosphate + acetaldehyde + 2 H(+) [RHEA:27966]
Member: 7-carboxy-7-deazaguanine synthase (EC 4.3.99.3). Genes: queE (ABW22_12155, A0A119CVC0)
  6-carboxy-5,6,7,8-tetrahydropterin + H(+) = 7-carboxy-7-carbaguanine + NH4(+) [RHEA:27974]
Member: 7-cyano-7-deazaguanine synthase (EC 6.3.4.20). Genes: queC (ABW22_12150, A0A119CV83)
  7-carboxy-7-carbaguanine + NH4(+) + 2 ATP = 7-cyano-7-carbaguanine + 2 AMP + 2 diphosphate + 2 H(+) [RHEA:27982]
